Regulon: LOC106326325 targets
Species: Brassica oleracea
Database: PlantRegMap
Product: putative homeobox-leucine zipper protein ATHB-51
Method: promoter motif matches that lie in conserved elements or pass the FunTFBS conservation filter

Targets with a functional binding site (FunTFBS) (22):
LOC106293103, LOC106293406, LOC106297685, LOC106299377, LOC106300475, LOC106300954, LOC106301048, LOC106302022, LOC106306176, LOC106307400, LOC106309642, LOC106313306, LOC106325063, LOC106325819, LOC106328366, LOC106331389, LOC106332665, LOC106334546, LOC106336557, LOC106339304, LOC106339542, LOC106344189

Targets with a motif in a conserved element (77):
LOC106329337, LOC106295721, LOC106327966, LOC106323810, LOC106327993, LOC106335465, LOC106339274, LOC106318149, LOC106319959, LOC106308794, LOC106311551, LOC106320742, LOC106334969, LOC106292691, LOC106292667, LOC106316941, LOC106329208, LOC106343934, LOC106341771, LOC106331821, LOC106309333, LOC106311553, LOC106311523, LOC106335139, TRNAR-UCG,
LOC106307938, LOC106300856, LOC106334294, LOC106303767, LOC106317007, LOC106306950, LOC106298348, LOC106298312, LOC106299554, LOC106305411, LOC106296274, LOC106342631, LOC106341782, LOC106306007, LOC106337627, LOC106301740, LOC106340645, LOC106339709, LOC106298966, LOC106309322, LOC106343330, LOC106295950, LOC106303223, LOC106325319, LOC106319699,
LOC106303756, LOC106327055, LOC106341903, LOC106334421, LOC106316270, LOC106341064, LOC106306388, LOC106329424, LOC106303829, LOC106300843, LOC106329539, LOC106324946, LOC106322762, LOC106331695, LOC106292577, LOC106324816, LOC106310587, LOC106294316, LOC106299999, LOC106292504, LOC106305996, LOC106324736, LOC106309143, LOC106299407, LOC106342478,
LOC106314478, LOC106324164
